Organism: Spirodela polyrhiza
Source: MapMan bin assignment (MapMan store resource 545)

Genes assigned to this bin (5):
spipo2g0116800, spipo2g0116500, spipo2g0116700, spipo3g0112400, spipo2g0116600

MapMan bin: Phytohormone action > jasmonic acid > biosynthesis > allene oxidase synthase (AOS)
Identifier: 11.7.1.3
Parent bin: Phytohormone action > jasmonic acid > biosynthesis
